MapMan bin: RNA biosynthesis > transcriptional regulation > transcription factor (HUA2)
Species: Sorghum bicolor
Database: MapMan bin assignment (PLAZA 5.0)
Identifier: 15.5.47
Parent bin: RNA biosynthesis > transcriptional regulation

Genes assigned to this bin (3):
- LOC8072226 (protein HUA2-LIKE 3)
- LOC8055388 (ENHANCER OF AG-4 protein 2)
- LOC8082620 (protein HUA2-LIKE 2)
